Organism: Plasmodium vivax Sal-1. Proteins placed by automatic annotation (unreviewed entries).

Sub-pathway: 7,8-dihydroneopterin triphosphate from GTP
Step 1 of 1: GTP cyclohydrolase I (EC 3.5.4.16). Genes: PVX_123830 (A5K040)
  GTP + H2O = 7,8-dihydroneopterin 3'-triphosphate + formate + H(+) [RHEA:17473]

Pathway: 7,8-dihydroneopterin triphosphate biosynthesis (cofactor biosynthesis) in Plasmodium vivax Sal-1.
